Organism: Homo sapiens
Evidence: text mining, prediction, high-throughput screens or automatic expansion of pathway diagrams; not curated as such by hand

Text-mined or predicted regulation:
1. AR (Androgen receptor) regulates transcription of [this gene product] [HTRIdb, ReMap, DoRothEA confidence D; PMID 20610535]
2. Transcription factors without a cited paper, each regulates transcription of [this gene product]: ARID2, ATF3, CDX2, CEBPB, CXXC4, FOSL1, FOSL2, FOXA2, GATA4, GATA6, HHEX, HMGN3, HNF1B, HNF4G, JUN, JUND, KDM5B, KLF3, KLF4, KLF6, MAFB, MYB, MYBL2, MYOD1, NR1H2, NR2F2, NR3C1, OTX2, PAX6, PGR, POU4F2, PROX1, RXRA, SETDB1, SMAD3, SNAI2, SOX13, SOX9, SP1, SP4, TCF4, TEAD4, TP63, XBP1, ZC3H8, ZNF175, ZNF750 [ReMap, DoRothEA confidence D]; BATF, BCL11A, BCL3, EBF1, PAX5, POU2F2, SPI1 [ENCODE-distal]; CEBPA, CTCF, EGR1, MITF, PRDM14, RUNX1, SOX2, STAT1, TFAP2C [PAZAR, DoRothEA confidence D]; CREB1 [HOCOMOCO, JASPAR, ReMap, DoRothEA confidence C]; E2F1, RUNX2, TCF7L2 [JASPAR, ReMap, DoRothEA confidence C]; ELF3, NANOG, POU5F1 [HOCOMOCO, ReMap, DoRothEA confidence C]; ESR1, FOS, FOXA1, FOXP1, GATA3, HNF4A, TP53 [PAZAR, ReMap, DoRothEA confidence B]; TEAD1 [ARACNe-GTEx, ReMap, DoRothEA confidence C]

Target: FAT1
Identifier: Q14517
Protein name: Protocadherin Fat 1